A KEGG organism pathway
Organism: Arabidopsis thaliana (thale cress) (Eukaryotes > Plants > Eudicots > Mustard family)

Interactions and regulation:
* Key: -> activation, -| inhibition, => induced expression, =| repressed expression, --- binding, -+- dissociation, ..> indirect effect, -/- lost interaction, ... state change.
* eIF6B/eIF6A --- AT1G43860 [SDO1]
* AT1G43860 [SDO1] --- AT3G22980 [RIA1]

Genes:
* EMB1687 (AT1G04635): ribonuclease P family protein / Rpp14 family protein [K03537; EC 3.1.26.5]
* AT1G06720: P-loop containing nucleoside triphosphate hydrolases superfamily protein [K14569]
* AT1G08410: P-loop containing nucleoside triphosphate hydrolases superfamily protein [K14539; EC 3.6.1.-]
* AT1G10300: Nucleolar GTP-binding protein [K06943]
* AT1G10490: GNAT acetyltransferase (DUF699) [K14521; EC 2.3.1.-]
* AT1G15420: WD repeat protein [K14546]
* PWP2 (AT1G15440): periodic tryptophan protein 2 [K14558]
* AT1G26530: PIN domain-like family protein [K14566]
* AT1G27470: transducin family protein / WD-40 repeat family protein [K14548]
* AT1G43860: sequence-specific DNA binding transcription factor [K14574]
* AT1G50920: Nucleolar GTP-binding protein [K06943]
* AtNug2 (AT1G52980): GTP-binding family protein [K14537]
* NOP56 (AT1G56110): NOP56-like pre RNA processing ribonucleoprotein [K14564]
* IMP4 (AT1G63780): Ribosomal RNA processing Brix domain protein [K14561]
* AT1G63810: nucleolar protein [K14544]
* AT1G67120: midasin-like protein [K14572]
* XRN3 (AT1G75660): 5'-3' exoribonuclease 3 [K12619; EC 3.1.13.-]
* PDE318 (AT1G80770): P-loop containing nucleoside triphosphate hydrolases superfamily protein [K06943]
* AT2G01010: 18S ribosomal RNA [K01979]
* AT2G01020: 5S ribosomal RNA [K01986]
* NMD3 (AT2G03820): nonsense-mediated mRNA decay NMD3 family protein [K07562]
* AT2G18900: Transducin/WD40 repeat-like superfamily protein [K14552]
* NOP10 (AT2G20490): nucleolar RNA-binding Nop10p family protein [K11130]
* AT2G21440: RNA-binding (RRM/RBD/RNP motifs) family protein [K14573]
* AT2G23070: Protein kinase superfamily protein [K03097; EC 2.7.11.1]
* CKA3 (AT2G23080): Protein kinase superfamily protein [K03097; EC 2.7.11.1]
* AT2G24990: Serine/threonine-protein kinase Rio1 [K07178; EC 2.7.11.1]
* AT2G25420: transducin family protein / WD-40 repeat family protein [K14558]
* AT2G26970: Polynucleotidyl transferase, ribonuclease H-like superfamily protein [K13288; EC 3.1.-.-]
* AT2G27200: P-loop containing nucleoside triphosphate hydrolases superfamily protein [K14539; EC 3.6.1.-]
* eIF6B (AT2G39820): Translation initiation factor IF6 [K03264]
* POP4 (AT2G43190): ribonuclease P family protein [K03538; EC 3.1.26.5]
* CKB4 (AT2G44680): casein kinase II beta subunit 4 [K03115]
* AT2G46230: PIN domain-like family protein [K14566]
* POP1 (AT2G47300): ribonuclease Ps [K01164; EC 3.1.26.5]
* SWA1 (AT2G47990): transducin family protein / WD-40 repeat family protein [K14549]
* CDC48C (AT3G01610): cell division cycle 48C [K14571]
* XPO1B (AT3G03110): exportin 1B [K14290]
* AT3G03920: H/ACA ribonucleoprotein complex, subunit Gar1/Naf1 protein [K11128]
* AT3G05060: NOP56-like pre RNA processing ribonucleoprotein [K14565]
* AT3G06530: ARM repeat superfamily protein [K14550]
* NSN1 (AT3G07050): GTP-binding family protein [K14538]
* AT3G12860: NOP56-like pre RNA processing ribonucleoprotein [K14564]
* AT3G21540: transducin family protein / WD-40 repeat family protein [K14556]
* AT3G22980: Ribosomal protein S5/Elongation factor G/III/V family protein [K14536; EC 3.6.5.-]
* AT3G23860: GTP-binding protein-like protein [K06943]
* AT3G26480: Transducin family protein / WD-40 repeat family protein [K14552]
* AT3G41768: 18S ribosomal RNA [K01979]
* AT3G41979: 5.8S ribosomal RNA [K01986]
* CKA2 (AT3G50000): casein kinase II, alpha chain 2 [K03097; EC 2.7.11.1]
* AT3G50090: Exonuclease family protein [K14570; EC 3.1.-.-]
* SDN1 (AT3G50100): small RNA degrading nuclease 1 [K14570; EC 3.1.-.-]
* AT3G51270: protein serine/threonine kinase [K07179; EC 2.7.11.1]
* eIF6A (AT3G55620): Translation initiation factor IF6 [K03264]
* AT3G57000: nucleolar essential protein-like protein [K14568; EC 2.1.1.260]
* NAP57 (AT3G57150): homologue of NAP57 [K11131; EC 5.4.99.-]
* AT3G57940: GNAT acetyltransferase (DUF699) [K14521; EC 2.3.1.-]
* CKB3 (AT3G60250): casein kinase II beta chain 3 [K03115]
* AT4G02400: U3 ribonucleoprotein (Utp) family protein [K14567]
* AT4G04940: transducin family protein / WD-40 repeat family protein [K14554]
* PCN (AT4G07410): Transducin family protein / WD-40 repeat family protein [K14548]
* AT4G12600: Ribosomal protein L7Ae/L30e/S12e/Gadd45 family protein [K12845]
* CKB2 (AT4G17640): casein kinase II beta chain 2 [K03115]
* AT4G22380: Ribosomal protein L7Ae/L30e/S12e/Gadd45 family protein [K12845]
* FIB2 (AT4G25630): fibrillarin 2 [K14563; EC 2.1.1.-]
* AT4G28200: U3 small nucleolar RNA-associated-like protein [K14557]
* SDN2 (AT5G05540): small RNA degrading nuclease 2 [K14570; EC 3.1.-.-]
* AT5G08180: Ribosomal protein L7Ae/L30e/S12e/Gadd45 family protein [K11129]
* AT5G08600: U3 ribonucleoprotein (Utp) family protein [K14567]
* AT5G11240: transducin family protein / WD-40 repeat family protein [K14546]
* AT5G14050: Transducin/WD40 repeat-like superfamily protein [K14553]
* AT5G15750: Alpha-L RNA-binding motif/Ribosomal protein S4 family protein [K14560]
* TOZ (AT5G16750): Transducin family protein / WD-40 repeat family protein [K14555]
* XPO1A (AT5G17020): exportin 1A [K14290]
* AT5G18180: H/ACA ribonucleoprotein complex, subunit Gar1/Naf1 protein [K11128]
* RAN-1 (AT5G20010): RAS-related nuclear protein-1 [K07936]
* RAN2 (AT5G20020): RAS-related GTP-binding nuclear protein 2 [K07936]
* AT5G20160: Ribosomal protein L7Ae/L30e/S12e/Gadd45 family protein [K12845]
* AT5G22100: RNA cyclase family protein [K11108]
* AT5G25800: Polynucleotidyl transferase, ribonuclease H-like superfamily protein [K14570; EC 3.1.-.-]
* AT5G27120: NOP56-like pre RNA processing ribonucleoprotein [K14565]
* AT5G27140: NOP56-like pre RNA processing ribonucleoprotein [K14565]
* AT5G37350: Serine/threonine-protein kinase Rio1 [K07178; EC 2.7.11.1]
* AT5G38720: ribosomal RNA-processing 7 protein [K14545]
* AT5G41190: RNA-binding NOB1-like protein [K11883]
* XRN2 (AT5G42540): exoribonuclease 2 [K12619; EC 3.1.13.-]
* CKB1 (AT5G47080): casein kinase II beta chain 1 [K03115]
* FIB1 (AT5G52470): fibrillarin 1 [K14563; EC 2.1.1.-]
* AT5G52490: Fibrillarin family protein [K14563; EC 2.1.1.-]
* U3B (AT5G53902): U3B; snoRNA [K14483]
* U3D (AT5G54075): U3D; snoRNA [K14483]
* RAN4 (AT5G55080): ras-related nuclear protein 4 [K07936]
* RAN3 (AT5G55190): RAN GTPase 3 [K07936]
* GAF1 (AT5G59980): Polymerase/histidinol phosphatase-like protein [K03539; EC 3.1.26.5]
* AAK6 (AT5G60340): P-loop containing nucleoside triphosphate hydrolases superfamily protein [K18532; EC 2.7.4.3]
* AT5G66540: U3 small nucleolar ribonucleoprotein [K14559]
* SDN3 (AT5G67240): small RNA degrading nuclease 3 [K14570; EC 3.1.-.-]
* CKA1 (AT5G67380): casein kinase alpha 1 [K03097; EC 2.7.11.1]

Name of this pathway: Ribosome biogenesis in eukaryotes - Arabidopsis thaliana (thale cress)
KEGG pathway ath03008
Class: Genetic Information Processing > Translation

Ribosomes are the cellular factories responsible for making proteins. In eukaryotes, ribosome biogenesis involves the production and correct assembly of four rRNAs and about 80 ribosomal proteins. It requires hundreds of factors not present in the mature particle. In the absence of these proteins, ribosome biogenesis is stalled and cell growth is terminated even under optimal growth conditions. The primary pre-rRNA transcript is assembled into the 90S pre-ribosome, which contains both 40S and 60S assembly factors. Within this complex, the pre-rRNA is cleaved. pre-60S ribosomes are subjected to several sequential processing steps in the nucleoplasm involving numerous assembly intermediates before it is exported to the cytoplasm and matured into the 60S ribosomal subunit. The pre-40S ribosome is matured to the small ribosomal subunit in the cytoplasm by cleavage.
